Organism: Tripterygium wilfordii
Source: MapMan bin assignment (PLAZA 5.0)

Genes assigned to this bin (1):
- TWI75G0180

MapMan bin: Protein homeostasis > ubiquitin-proteasome system > membrane-associated protein degradation > ER-associated protein degradation (ERAD) > substrate processing > ubiquitin-binding adaptor (UFD3)
Identifier: 19.2.4.2.3.2
Parent bin: Protein homeostasis > ubiquitin-proteasome system > membrane-associated protein degradation > ER-associated protein degradation (ERAD) > substrate processing
